Pathway: RNA polymerase - Takifugu flavidus (sansaifugu)
KEGG pathway tfs03020
Organism: Takifugu flavidus (sansaifugu) (Eukaryotes > Animals > Fishes > other Teleostei)
Projected from a reference pathway through KEGG orthologs, so not all of it need apply to this organism.
Class: Genetic Information Processing > Transcription

Genes:
* polr1a (130531835): DNA-directed RNA polymerase I subunit RPA1 isoform X1 [K02999; EC 2.7.7.6]
* polr1h (130518271): DNA-directed RNA polymerase I subunit RPA12 [K03000]
* polr1b (130534125): DNA-directed RNA polymerase I subunit RPA2 isoform X1 [K03002; EC 2.7.7.6]
* polr1f (130518597): DNA-directed RNA polymerase I subunit RPA43 [K03004]
* polr1e (130527801): DNA-directed RNA polymerase I subunit RPA49 [K03005]
* polr2a (130522115): DNA-directed RNA polymerase II subunit RPB1 [K03006; EC 2.7.7.6]
* polr2l (130521467): DNA-directed RNA polymerases I, II, and III subunit RPABC5 [K03007]
* polr2j (130523972): DNA-directed RNA polymerase II subunit RPB11-a [K03008]
* polr2k (130518693): DNA-directed RNA polymerases I, II, and III subunit RPABC4 [K03009]
* polr2b (130531587): DNA-directed RNA polymerase II subunit RPB2 [K03010; EC 2.7.7.6]
* polr2c (130536831): DNA-directed RNA polymerase II subunit RPB3 [K03011]
* polr2d (130534963): DNA-directed RNA polymerase II subunit RPB4 [K03012]
* polr2eb (130529176): DNA-directed RNA polymerases I, II, and III subunit RPABC1 [K03013]
* polr2f (130514362): DNA-directed RNA polymerases I, II, and III subunit RPABC2 [K03014]
* polr2g (130531267): DNA-directed RNA polymerase II subunit RPB7 [K03015]
* polr2h (130528597): DNA-directed RNA polymerases I, II, and III subunit RPABC3 [K03016]
* polr2i (130535072): DNA-directed RNA polymerase II subunit RPB9 [K03017]
* polr3a (130521826): DNA-directed RNA polymerase III subunit RPC1 [K03018; EC 2.7.7.6]
* polr3k (130515256): DNA-directed RNA polymerase III subunit RPC11 [K03019]
* polr1d (130530854): DNA-directed RNA polymerases I and III subunit RPAC2 [K03020]
* polr3b (130536023): DNA-directed RNA polymerase III subunit RPC2 isoform X1 [K03021; EC 2.7.7.6]
* polr3h (130515165): DNA-directed RNA polymerase III subunit RPC8 [K03022]
* polr3c (130532305): DNA-directed RNA polymerase III subunit RPC3 [K03023]
* polr3g (130526413): DNA-directed RNA polymerase III subunit RPC7 [K03024]
* polr3glb (130533261): DNA-directed RNA polymerase III subunit RPC7 [K03024]
* polr3f (130527510): DNA-directed RNA polymerase III subunit RPC6 [K03025]
* polr3d (130525292): DNA-directed RNA polymerase III subunit RPC4 [K03026]
* zgc:171971 (130526265): DNA-directed RNA polymerase III subunit RPC4 [K03026]
* polr1c (130534131): DNA-directed RNA polymerases I and III subunit RPAC1 [K03027]
* polr3e (130532857): DNA-directed RNA polymerase III subunit RPC5 [K14721]
* polr2m (130521705): DNA-directed RNA polymerase II subunit GRINL1A [K21987]
* crcp (130537588): DNA-directed RNA polymerase III subunit RPC9 [K25304]
* polr1g (130534633): DNA-directed RNA polymerase I subunit RPA34 [K25436]
